# Glycerolipid metabolism - Fretibacterium fastidiosum
KEGG pathway sbr00561
Organism: Fretibacterium fastidiosum (Prokaryotes > Bacteria > Synergistota > Fretibacterium)
Projected from a reference pathway through KEGG orthologs, so not all of it need apply to this organism.
Only part of this genome's gene assignments is listed here.
Class: Metabolism > Lipid metabolism

[Reactions]
* Glycerol => sn-Glycerol 3-phosphate. ATP + Glycerol <=> ADP + sn-Glycerol 3-phosphate (R00847, EC 2.7.1.30). Catalysed by glycerol kinase: SY1_08440.
* Glycerol <=> Glycerone. Glycerol + NAD+ <=> Glycerone + NADH + H+ (R01034, EC 1.1.1.6). Catalysed by glycerol dehydrogenase: SY1_14930.
* D-Glycerate => 2-Phospho-D-glycerate. D-Glycerate + ATP <=> 2-Phospho-D-glycerate + ADP (R08572, EC 2.7.1.165). Catalysed by glycerate 2-kinase: SY1_05510.
* Acyl-[acyl-carrier protein] => Acyl phosphate. Acyl-[acyl-carrier protein] + Orthophosphate <=> Acyl phosphate + Acyl-carrier protein (R12240, EC 2.3.1.274). Catalysed by phosphate acyltransferase: SY1_06780.
